# 676757736 targets

Organism: Sisymbrium irio
Source: PlantRegMap
Method: promoter motif matches that lie in conserved elements or pass the FunTFBS conservation filter

Targets with a functional binding site (FunTFBS) (215):
676707930, 676708010, 676708228, 676709028, 676710390, 676710812, 676711976, 676713142, 676714994, 676716072, 676717006, 676717308, 676717364, 676717706, 676717708, 676717824, 676717852, 676718024, 676718798, 676719322, 676719524, 676719526, 676720238, 676720352, 676720494,
676720958, 676721280, 676721282, 676721392, 676722890, 676722918, 676723092, 676723126, 676723708, 676724092, 676724192, 676724344, 676724758, 676724768, 676725276, 676725278, 676725352, 676725372, 676725476, 676726052, 676726564, 676726660, 676726682, 676726688, 676726940,
676726942, 676727006, 676727230, 676727254, 676727564, 676727886, 676728544, 676729162, 676729204, 676729294, 676729322, 676730946, 676731242, 676731324, 676732488, 676732698, 676732754, 676732756, 676733248, 676733556, 676733558, 676733662, 676734672, 676734674, 676734786,
676734994, 676735126, 676735422, 676735424, 676735480, 676736874, 676737416, 676739634, 676739926, 676740512, 676740666, 676740682, 676742204, 676742850, 676742886, 676743188, 676744084, 676744696, 676744842, 676745768, 676746166, 676746674, 676746728, 676746730, 676747156,
676747212, 676747536, 676748514, 676748816, 676748932, 676748948, 676749560, 676750584, 676751090, 676751112, 676751316, 676751942, 676752306, 676752832, 676753230, 676753464, 676753478, 676753720, 676754100, 676754102, 676754324, 676754326, 676754758, 676755606, 676755814,
676755860, 676756068, 676756212, 676756438, 676756554, 676756590, 676756740, 676756770, 676757846, 676758214, 676758422, 676759794, 676760034, 676760758, 676761054, 676761272, 676761294, 676761480, 676762132, 676762182, 676763222, 676763262, 676763264, 676763688, 676764994,
676764996, 676765110, 676765112, 676765760, 676765900, 676767368, 676767504, 676767970, 676770256, 676770578, 676770688, 676772816, 676773936, 676773940, 676774056, 676774076, 676774320, 676774530, 676776704, 676776910, 676777600, 676777806, 676777828, 676778376, 676779150,
676779368, 676780062, 676780064, 676780820, 676780892, 676781050, 676781214, 676781690, 676782124, 676783092, 676783640, 676783698, 676783820, 676784132, 676784402, 676784512, 676785646, 676785648, 676785698, 676785786, 676785942, 676787896, 676787926, 676789072, 676789074,
676789244, 676789340, 676789342, 676789716, 676790032, 676791072, 676791074, 676791448, 676791452, 676791472, 676791494, 676792320, 676792756, 676793016, 676793418

Targets with a motif in a conserved element (456):
676754238 676782336 676782648 676752512 676786310 676746770 676773258 676746058 676757986 676788156 676778752 676709032 676709950 676724238 676718298 676731292 676754696 676754162 676735798 676731004 676709252 676721130 676761066 676715398 676745996
676781396 676721158 676746562 676777750 676724440 676729524 676714846 676752922 676781320 676760522 676785422 676708482 676772826 676742096 676739496 676730620 676772824 676777748 676714894 676743160 676724230 676748380 676786070 676785972 676743088
676735528 676760886 676742194 676733302 676758224 676709688 676733050 676709634 676726626 676737212 676709844 676743598 676711744 676789136 676708340 676708348 676738800 676730976 676769366 676719172 676745630 676774598 676729064 676727578 676757550
676710822 676733710 676751360 676758386 676717826 676719504 676741664 676719496 676740438 676772800 676734536 676782910 676710934 676728452 676762316 676738674 676717276 676715548 676777736 676784010 676727020 676737676 676748246 676756738 676732768
676774392 676746534 676740676 676786072 676766890 676786174 676786386 676726998 676729720 676743890 676745012 676780932 676720680 676754718 676764896 676751064 676715924 676736624 676750068 676747016 676748974 676725760 676729464 676725966 676721034
676728404 676732618 676724534 676709180 676792934 676725534 676721362 676773408 676784108 676746796 676718954 676759798 676735650 676755572 676772000 676752874 676710888 676713042 676751750 676721558 676789898 676752148 676720874 676775836 676763640
676744268 676731138 676793010 676760820 676714028 676769616 676755970 676739408 676762318 676735794 676783068 676728468 676730084 676734974 676794188 676754816 676787970 676780890 676767690 676788882 676769454 676734982 676733992 676737788 676728630
676724236 676728568 676737352 676761460 676743064 676742104 676723642 676744854 676753854 676779618 676746690 676789106 676763430 676753822 676749484 676728294 676789790 676730982 676743490 676745920 676790134 676725190 676721322 676784414 676733544
676733650 676757104 676781010 676719476 676735624 676774600 676766192 676786020 676717160 676721222 676718300 676709304 676709178 676748378 676792558 676788344 676757018 676785554 676752342 676730902 676740072 676719512 676784738 676744052 676789456
676785740 676766076 676730974 676751932 676756492 676774084 676780988 676758136 676727562 676708504 676790008 676721118 676737766 676729258 676725630 676768788 676713206 676728232 676718800 676729366 676721390 676780744 676727308 676737778 676709306
676791016 676722192 676749902 676765788 676761960 676723066 676763932 676775708 676794482 676739630 676788996 676737192 676784404 676794904 676748814 676716628 676779882 676724318 676761446 676713936 676735516 676775372 676740074 676728258 676760768
676721388 676780938 676714200 676763600 676745834 676737600 676782256 676763666 676759610 676773256 676727516 676776090 676783398 676775170 676766640 676734650 676759074 676749770 676794220 676770556 676746124 676752548 676755800 676742768 676759096
676780800 676743018 676759650 676759142 676742202 676791056 676733482 676771908 676713318 676746054 676758540 676783148 676786308 676725988 676724028 676720750 676762204 676778544 676752850 676735268 676722894 676753642 676759300 676759850 676769596
676781794 676760616 676735502 676737678 676721088 676709632 676722372 676755866 676744250 676754824 676745410 676753786 676708874 676721564 676717328 676718962 676752344 676742254 676732988 676777196 676794454 676722232 676746024 676760600 676756224
676743272 676725994 676789414 676759436 676715388 676711178 676759680 676763630 676727220 676709084 676754804 676730076 676789000 676789084 676776706 676785414 676741136 676781404 676767492 676755328 676778546 676712764 676735036 676724710 676745064
676759804 676793390 676756138 676763706 676734758 676780010 676734976 676709312 676789376 676755244 676734502 676746984 676717284 676770558 676774042 676777144 676733582 676721234 676709508 676771774 676734792 676738280 676767484 676791212 676713224
676729550 676729746 676745408 676771782 676730138 676709314 676753274 676727110 676746096 676759448 676732482 676744024 676779192 676772208 676726614 676722156 676750292 676743590 676748294 676746536 676727272 676761412 676733646 676766812 676729796
676720868 676763710 676786088 676790164 676728018 676760602 676713248 676756702 676759080 676781356 676708410 676716898 676758246 676731192 676746668 676750588 676708350 676791644 676751326 676749772 676719318 676751562 676741358 676711774 676759390
676764932 676776046 676781042 676777558 676755506 676735796
